Pathway: Base excision repair - Egibacter rhizosphaerae
KEGG pathway erz03410
Organism: Egibacter rhizosphaerae (Prokaryotes > Bacteria > Actinomycetota > Egibacter)
The steps and any description are KEGG's general ones. This genome's genes are matched to them by orthology.
Class: Genetic Information Processing > Replication and repair

Base excision repair (BER) is the predominant DNA damage repair pathway for the processing of small base lesions, derived from oxidation and alkylation damages. BER is normally defined as DNA repair initiated by lesion-specific DNA glycosylases and completed by either of the two sub-pathways: short-patch BER where only one nucleotide is replaced and long-patch BER where 2-13 nucleotides are replaced. Each sub-pathway of BER relies on the formation of protein complexes that assemble at the site of the DNA lesion and facilitate repair in a coordinated fashion. This process of complex formation appears to provide an increase in specificity and efficiency to the BER pathway, thereby facilitating the maintenance of genome integrity by preventing the accumulation of highly toxic repair intermediates.

## Genes
nth (ER308_17395): endonuclease III [K10773; EC 3.2.2.-, 4.2.99.18]
ER308_16100: uracil-DNA glycosylase [K03648; EC 3.2.2.27]
ER308_06735: A/G-specific adenine glycosylase [K03575; EC 3.2.2.31]
ER308_19710: DNA-3-methyladenine glycosylase [K03652; EC 3.2.2.21]
ER308_06565: ADP-ribosylglycohydrolase family protein [K11687; EC 3.2.1.143]
mutM (ER308_00785): bifunctional DNA-formamidopyrimidine glycosylase/DNA-(apurinic or apyrimidinic site) lyase [K10563; EC 3.2.2.23, 4.2.99.18]
ER308_05105: hypothetical protein [K10563; EC 3.2.2.23, 4.2.99.18]
ER308_17260: Fpg/Nei family DNA glycosylase [K10563; EC 3.2.2.23, 4.2.99.18]
ER308_06235: Fpg/Nei family DNA glycosylase [K05522; EC 3.2.2.-, 4.2.99.18]
ER308_05630: DNA-3-methyladenine glycosylase 2 family protein [K13529; EC 3.2.2.21]
ER308_07640: mismatch-specific DNA-glycosylase [K03649; EC 3.2.2.28]
ER308_05680: uracil-DNA glycosylase [K21929; EC 3.2.2.27]
xth (ER308_02970): exodeoxyribonuclease III [K01142; EC 3.1.11.2]
ER308_10310: hypothetical protein [K01151; EC 3.1.21.2]
polA (ER308_20995): DNA polymerase I [K02335; EC 2.7.7.7]
ligA (ER308_05470): NAD-dependent DNA ligase LigA [K01972; EC 6.5.1.2]
